Organism: Anaerocolumna jejuensis DSM 15929. Proteins placed by automatic annotation (unreviewed entries).

Sub-pathway: D-fructose 6-phosphate from N-acetylneuraminate
Step 3 of 5: N-acylglucosamine-6-phosphate 2-epimerase (EC 5.1.3.9). Genes: nanE (SAMN02745136_05474, A0A1M7CPI9)
  an N-acyl-D-glucosamine 6-phosphate = an N-acyl-D-mannosamine 6-phosphate [RHEA:23932]
Step 5 of 5: glucosamine-6-phosphate deaminase (EC 3.5.99.6). Genes: nagB (SAMN02745136_03661, A0A1M6WG86)
  alpha-D-glucosamine 6-phosphate + H2O = beta-D-fructose 6-phosphate + NH4(+) [RHEA:12172]

Pathway: N-acetylneuraminate degradation (amino-sugar metabolism) in Anaerocolumna jejuensis DSM 15929.
